EMBL GEMs Tepidanaerobacter syntrophicus JL: Inorganic Ion Transport and Metabolism
Organism: Tepidanaerobacter syntrophicus JL
19 reactions and 8 genes.
The model file names no subsystems; reactions are grouped by the subsystem or pathway that their identifiers have in BiGG, VMH, KEGG or MetaCyc, so a group may be only a fragment of its pathway.

1. Chloride transport out via proton antiport (2:1) (periplasm) (CLt3_2pp)
   H+ [cytosol] + 2 Chloride [periplasm] → 2 Chloride [cytosol] + H+ [periplasm]

2. Copper transport in via permease (no H+) (CU2tpp)
   Cu2+ [periplasm] → Cu2+ [cytosol]
   Genes: WP_083497696.1

3. Magnesium (Mg+2) ABC transporter (ubtake, periplasm) (MG2uabcpp), EC 3.6.3.2
   ATP [cytosol] + H2O [cytosol] + Magnesium [periplasm] → ADP [cytosol] + H+ [cytosol] + Magnesium [cytosol] + Phosphate [cytosol]
   Genes: WP_059031525.1 or WP_059032639.1 or WP_059033893.1

4. Ammonia reversible transport (periplasm) (NH4tpp)
   Ammonium [periplasm] ⇌ Ammonium [cytosol]
   Genes: none (spontaneous)

5. Nickle (Ni+2) transport out via proton antiport (periplasm) (NI2t3pp)
   Nickel [cytosol] + H+ [periplasm] → H+ [cytosol] + Nickel [periplasm]
   Genes: WP_059032396.1

6. Phosphate reversible transport via symport (periplasm) (PIt2rpp)
   H+ [periplasm] + Phosphate [periplasm] ⇌ H+ [cytosol] + Phosphate [cytosol]
   Genes: WP_059031145.1

7. Sulfate transport in via proton symport (periplasm to cytoplasm) (SO4t2pp)
   H+ [periplasm] + Sulfate [periplasm] → H+ [cytosol] + Sulfate [cytosol]

8. Cadmium (Cd+2) transport out via proton antiport (periplasm) (CD2t3pp)
   Cadmium [cytosol] + H+ [periplasm] → H+ [cytosol] + Cadmium [periplasm]
   Genes: WP_059032396.1

9. Cadmium (+2) transport in via permease (no H+) (CD2tpp)
   Cadmium [periplasm] → Cadmium [cytosol]
   Genes: WP_083497696.1

10. Cobalt (Co+2) transport out via proton antiport (periplasm) (COBALT2t3pp)
   Co2+ [cytosol] + H+ [periplasm] → H+ [cytosol] + Co2+ [periplasm]
   Genes: WP_059032396.1

11. Cobalt transport in via permease (no H+) (COBALT2tpp)
   Co2+ [periplasm] → Co2+ [cytosol]
   Genes: WP_083497696.1

12. Iron (II) transport via ABC system (periplasm) (FE2abcpp)
   ATP [cytosol] + H2O [cytosol] + Fe2+ [periplasm] → ADP [cytosol] + Fe2+ [cytosol] + H+ [cytosol] + Phosphate [cytosol]
   Genes: WP_059033705.1

13. Iron (Fe+2) transport out via proton antiport (periplasm) (FE2t3pp)
   Fe2+ [cytosol] + H+ [periplasm] → H+ [cytosol] + Fe2+ [periplasm]
   Genes: WP_059032396.1

14. Iron (+2) transport in via permease (no H+) (FE2tpp)
   Fe2+ [periplasm] → Fe2+ [cytosol]
   Genes: WP_083497696.1

15. Manganese (Mn+2) transport out via proton antiport (periplasm) (MN2t3pp)
   Mn2+ [cytosol] + H+ [periplasm] → H+ [cytosol] + Mn2+ [periplasm]
   Genes: WP_059032396.1

16. Manganese transport in via permease (no H+) (MN2tpp)
   Mn2+ [periplasm] → Mn2+ [cytosol]
   Genes: WP_083497696.1

17. Zinc (Zn+2) ABC transporter, efflux (periplasm) (ZN2abcpp), EC 3.6.3.5
   ATP [cytosol] + H2O [cytosol] + Zinc [cytosol] → ADP [cytosol] + H+ [cytosol] + Phosphate [cytosol] + Zinc [periplasm]
   Genes: WP_059032818.1

18. Zinc transport in via permease (no H+) (ZN2tpp)
   Zinc [periplasm] → Zinc [cytosol]
   Genes: WP_083497696.1

19. Zinc (Zn+2) transport out via proton antiport (periplasm) (ZN2t3pp)
   Zinc [cytosol] + H+ [periplasm] → H+ [cytosol] + Zinc [periplasm]
   Genes: WP_059032396.1